Formation of the dystrophin-glycoprotein complex (DGC)

Organism: Danio rerio
Source: Reactome R-DRE-9913351

Inferred computationally, by protein orthology, from the curated human pathway; names of forms and residue numbers follow that pathway's proteins.

Part of: Non-integrin membrane-ECM interactions

PMID: 28464259, 29068540, 11003781, 9146999, 22007139, 36168044, 22626542

Steps in order:

1. SGCB binds SGCD
Inputs: SGCD + SGCB
Outputs: SGCB:SGCD
Location: endoplasmic reticulum membrane
Where:
  SGCB:SGCD = complex of SGCD, SGCB
PMID: 26709803, 14981741, 9864373, 10651799, 8968750
Next: step 2

2. SGCG,SGCZ and SGCA, SGCE bind SGCB:SGCD
Inputs: SGCG, SGCZ + SGCB:SGCD + SGCA
Outputs: SGCB:SGCD:SGCD,SGCZ:SGCA,SGCE
Location: endoplasmic reticulum membrane
Where:
  SGCG, SGCZ = any of SGCG, SGCZ
  SGCB:SGCD:SGCD,SGCZ:SGCA,SGCE = complex of SGCG, SGCZ, SGCB:SGCD, SGCA
PMID: 28464259, 26709803, 12189167, 14981741, 9405466
Next: step 3

3. Sarcoglycan complex (SGC) translocates to the Golgi membrane
Inputs: SGCB:SGCD:SGCD,SGCZ:SGCA,SGCE [endoplasmic reticulum membrane]
Outputs: SGCB:SGCD:SGCD,SGCZ:SGCA,SGCE [Golgi membrane]
PMID: 26709803
Next: step 6

4. Autoproteolysis of DAG1 to alpha and beta chains
Inputs: DAG1 [endoplasmic reticulum membrane]
Outputs: DAG1(30-653) [endoplasmic reticulum lumen] + DAG1(654-895) [endoplasmic reticulum membrane]
Catalyst: DAG1 [endoplasmic reticulum membrane], serine-type endopeptidase activity (EC 3.4.21.-)
PMID: 28464259, 29068540, 8268918, 15175026, 17905726, 24786756, 10683445
Next: step 5
Leads on, in another pathway, to: POMT1:POMT2 transfers Man from Dol-P-Man to DAG1(30-653) (in DAG1 core M1 glycosylations)

5. DAG1(30-653) and DAG1(654-895) translocate to the Golgi
Inputs: DAG1(30-653) [endoplasmic reticulum lumen] + DAG1(654-895) [endoplasmic reticulum membrane]
Outputs: DAG1(654-895) [Golgi membrane] + Core M1,2,3-DAG1 [Golgi lumen]
Where:
  Core M1,2,3-DAG1: with O-mannosyl-L-threonine at 423, O-mannosyl-L-threonine at 481, O-mannosyl-L-threonine at 367
PMID: 28464259, 29068540, 15175026, 19946898, 17905726, 18764929
Next: step 6

6. DAG1(30-653), DAG1(654-895) and SSPN bind SGC
Inputs: SGCB:SGCD:SGCD,SGCZ:SGCA,SGCE [Golgi membrane] + DAG1(654-895) [Golgi membrane] + SSPN [Golgi membrane] + Core M1,2,3-DAG1 [Golgi lumen]
Outputs: SGC:DAG1:SSPN complex [Golgi membrane]
Where:
  SGC:DAG1:SSPN complex = complex of SGCB:SGCD:SGCD,SGCZ:SGCA,SGCE, DAG1(654-895), SSPN, Core M1,2,3-DAG1
PMID: 26709803, 15175026, 11502221, 10942431, 10651799, 17905726, 24786756, 10189375
Next: step 7

7. SGC:DAG1:SSPN complex translocates to plasma membrane
Inputs: SGC:DAG1:SSPN complex [Golgi membrane]
Outputs: SGC:DAG1:SSPN complex [plasma membrane]
PMID: 28464259, 26709803, 9224527, 16524571, 10862711, 14981741, 10441321

Participating genes (7): A0A286Y8U0, F1QMH7, F8W4K0, sgcb, sgcd, sgcg, sspn